UBQLN4: predicted functional interactions
Reactome functional interaction network. Organism: Homo sapiens.

UBQLN4 has a predicted functional interaction (classifier score) with BAG6 (0.91), NME3 (0.91), PSMA2 (0.89), PSMA3 (0.92), PSMA4 (0.92), PSMC2 (0.92), PSMD11 (0.92), PSMD13 (0.92), PSMD14 (0.95), PSMD2 (0.91), PSMD3 (0.88), RAD23A (0.98), RAD23B (0.97), UBQLN1 (0.96), UBQLN2 (0.93), WWP2 (0.89).